Photobacterium_phosphoreum_S19_bc15_testmultiplegenomes (TheMEMOLab/SalmonMicrobialGenomeAtlas_SMGA): Reactions with no subsystem
Organism: Photobacterium phosphoreum
24 reactions and 76 genes.

1. ATP synthase (four protons for one ATP), EC 3.6.3.14
   ADP [cytosol] + 4 H+ [extracellular space] + phosphate [cytosol] <=> ATP [cytosol] + H2O [cytosol] + 3 H+ [cytosol]
   Genes: (Photobacterium_phosphoreum_S19_bc15__testmultiplegenomes.RAST.CDS.332 or Photobacterium_phosphoreum_S19_bc15__testmultiplegenomes.RAST.CDS.331 or Photobacterium_phosphoreum_S19_bc15__testmultiplegenomes.RAST.CDS.3562) or (Photobacterium_phosphoreum_S19_bc15__testmultiplegenomes.RAST.CDS.3561 or Photobacterium_phosphoreum_S19_bc15__testmultiplegenomes.RAST.CDS.333) or ((Photobacterium_phosphoreum_S19_bc15__testmultiplegenomes.RAST.CDS.3566 or Photobacterium_phosphoreum_S19_bc15__testmultiplegenomes.RAST.CDS.327) and (Photobacterium_phosphoreum_S19_bc15__testmultiplegenomes.RAST.CDS.3563 or Photobacterium_phosphoreum_S19_bc15__testmultiplegenomes.RAST.CDS.330) and (Photobacterium_phosphoreum_S19_bc15__testmultiplegenomes.RAST.CDS.3565 or Photobacterium_phosphoreum_S19_bc15__testmultiplegenomes.RAST.CDS.328) and (Photobacterium_phosphoreum_S19_bc15__testmultiplegenomes.RAST.CDS.335 or Photobacterium_phosphoreum_S19_bc15__testmultiplegenomes.RAST.CDS.3559) and (Photobacterium_phosphoreum_S19_bc15__testmultiplegenomes.RAST.CDS.326 or Photobacterium_phosphoreum_S19_bc15__testmultiplegenomes.RAST.CDS.3567) and (Photobacterium_phosphoreum_S19_bc15__testmultiplegenomes.RAST.CDS.3564 or Photobacterium_phosphoreum_S19_bc15__testmultiplegenomes.RAST.CDS.329)) or (Photobacterium_phosphoreum_S19_bc15__testmultiplegenomes.RAST.CDS.3560 or Photobacterium_phosphoreum_S19_bc15__testmultiplegenomes.RAST.CDS.334)

2. cytochrome-c oxidase (2 protons)
   2 Ferrocytochrome C + 2 H+ + 0.5 O2 => 2 Ferricytochrome c + H2O  (cytosol)
   Genes: Photobacterium_phosphoreum_S19_bc15__testmultiplegenomes.RAST.CDS.458 or Photobacterium_phosphoreum_S19_bc15__testmultiplegenomes.RAST.CDS.461 or Photobacterium_phosphoreum_S19_bc15__testmultiplegenomes.RAST.CDS.459

3. cytochrome-c oxidase (H+/e- = 2), EC 1.9.3.1
   2 Ferrocytochrome C [cytosol] + 6 H+ [cytosol] + 0.5 O2 [cytosol] => 2 Ferricytochrome c [cytosol] + H2O [cytosol] + 4 H+ [extracellular space]
   Genes: Photobacterium_phosphoreum_S19_bc15__testmultiplegenomes.RAST.CDS.461 and Photobacterium_phosphoreum_S19_bc15__testmultiplegenomes.RAST.CDS.458 and Photobacterium_phosphoreum_S19_bc15__testmultiplegenomes.RAST.CDS.459

4. formaldehyde glutathione ligase (spontaneous), EC 4.4.1.22
   formaldehyde + Reduced glutathione <=> hydroxymethylglutathione  (cytosol)
   Genes: Photobacterium_phosphoreum_S19_bc15__testmultiplegenomes.RAST.CDS.1531 or Photobacterium_phosphoreum_S19_bc15__testmultiplegenomes.RAST.CDS.1533

5. formate dehydrogenase (quinone-8: 2 protons), EC 1.2.2.1
   Formate [cytosol] + 3 H+ [cytosol] + Ubiquinone-8 [cytosol] => CO2 [cytosol] + 2 H+ [extracellular space] + Ubiquinol-8 [cytosol]
   Genes: (Photobacterium_phosphoreum_S19_bc15__testmultiplegenomes.RAST.CDS.3279 or Photobacterium_phosphoreum_S19_bc15__testmultiplegenomes.RAST.CDS.3280) and (Photobacterium_phosphoreum_S19_bc15__testmultiplegenomes.RAST.CDS.2819 or Photobacterium_phosphoreum_S19_bc15__testmultiplegenomes.RAST.CDS.2820) and Photobacterium_phosphoreum_S19_bc15__testmultiplegenomes.RAST.CDS.2821 and (Photobacterium_phosphoreum_S19_bc15__testmultiplegenomes.RAST.CDS.2822 or Photobacterium_phosphoreum_S19_bc15__testmultiplegenomes.RAST.CDS.1963)

6. flavin reductase, EC 1.5.1.30, 1.5.1.41
   H+ + NADPH + Riboflavin => NADP+ + Reduced riboflavin  (cytosol)
   Genes: Photobacterium_phosphoreum_S19_bc15__testmultiplegenomes.RAST.CDS.403

7. flavin reductase (NAD), EC 1.5.1.36, 1.5.1.41
   H+ + NADH + Riboflavin => NAD+ + Reduced riboflavin  (cytosol)
   Genes: Photobacterium_phosphoreum_S19_bc15__testmultiplegenomes.RAST.CDS.403

8. ferredoxin oxidoreductase
   Reduced ferredoxin + NADP+ <=> Oxidized ferredoxin + H+ + NADPH  (cytosol)
   Genes: Photobacterium_phosphoreum_S19_bc15__testmultiplegenomes.RAST.CDS.533

9. hydrogenase (ubiquinone-8: 2 protons)
   Hydrogen [cytosol] + 2 H+ [cytosol] + Ubiquinone-8 [cytosol] => 2 H+ [extracellular space] + Ubiquinol-8 [cytosol]
   Genes: Photobacterium_phosphoreum_S19_bc15__testmultiplegenomes.RAST.CDS.3284 and (Photobacterium_phosphoreum_S19_bc15__testmultiplegenomes.RAST.CDS.2424 or Photobacterium_phosphoreum_S19_bc15__testmultiplegenomes.RAST.CDS.2576) and Photobacterium_phosphoreum_S19_bc15__testmultiplegenomes.RAST.CDS.3287 and Photobacterium_phosphoreum_S19_bc15__testmultiplegenomes.RAST.CDS.3285 and Photobacterium_phosphoreum_S19_bc15__testmultiplegenomes.RAST.CDS.3286

10. NADH dehydrogenase (ubiquinone-8 )
   H+ + NADH + Ubiquinone-8 => NAD+ + Ubiquinol-8  (cytosol)
   Genes: (Photobacterium_phosphoreum_S19_bc15__testmultiplegenomes.RAST.CDS.2810 or Photobacterium_phosphoreum_S19_bc15__testmultiplegenomes.RAST.CDS.1315 or Photobacterium_phosphoreum_S19_bc15__testmultiplegenomes.RAST.CDS.1534 or Photobacterium_phosphoreum_S19_bc15__testmultiplegenomes.RAST.CDS.2300) or Photobacterium_phosphoreum_S19_bc15__testmultiplegenomes.RAST.CDS.1786

11. NADH dehydrogenase (ubiquinone-8 & 3.5 protons), EC 1.6.5.3
   4.5 H+ [cytosol] + NADH [cytosol] + Ubiquinone-8 [cytosol] => 3.5 H+ [extracellular space] + NAD+ [cytosol] + Ubiquinol-8 [cytosol]
   Genes: Photobacterium_phosphoreum_S19_bc15__testmultiplegenomes.RAST.CDS.3858 and Photobacterium_phosphoreum_S19_bc15__testmultiplegenomes.RAST.CDS.3855 and Photobacterium_phosphoreum_S19_bc15__testmultiplegenomes.RAST.CDS.3851 and Photobacterium_phosphoreum_S19_bc15__testmultiplegenomes.RAST.CDS.3854 and Photobacterium_phosphoreum_S19_bc15__testmultiplegenomes.RAST.CDS.3850 and Photobacterium_phosphoreum_S19_bc15__testmultiplegenomes.RAST.CDS.3860 and Photobacterium_phosphoreum_S19_bc15__testmultiplegenomes.RAST.CDS.3853 and Photobacterium_phosphoreum_S19_bc15__testmultiplegenomes.RAST.CDS.3861 and Photobacterium_phosphoreum_S19_bc15__testmultiplegenomes.RAST.CDS.3856 and Photobacterium_phosphoreum_S19_bc15__testmultiplegenomes.RAST.CDS.3857 and Photobacterium_phosphoreum_S19_bc15__testmultiplegenomes.RAST.CDS.3851 and Photobacterium_phosphoreum_S19_bc15__testmultiplegenomes.RAST.CDS.3852 and Photobacterium_phosphoreum_S19_bc15__testmultiplegenomes.RAST.CDS.3849 and Photobacterium_phosphoreum_S19_bc15__testmultiplegenomes.RAST.CDS.3859

12. Nitrate reductase (Ubiquinol-8)
   2 H+ [cytosol] + Nitrate [cytosol] + Ubiquinol-8 [cytosol] => H2O [cytosol] + 2 H+ [extracellular space] + Nitrite [cytosol] + Ubiquinone-8 [cytosol]
   Genes: (Photobacterium_phosphoreum_S19_bc15__testmultiplegenomes.RAST.CDS.2696 and Photobacterium_phosphoreum_S19_bc15__testmultiplegenomes.RAST.CDS.2695) or Photobacterium_phosphoreum_S19_bc15__testmultiplegenomes.RAST.CDS.2543

13. nitrite Reductase (NADH), EC 1.7.1.15, 1.7.1.4
   5 H+ + 3 NADH + Nitrite => 2 H2O + 3 NAD+ + Ammonium  (cytosol)
   Genes: Photobacterium_phosphoreum_S19_bc15__testmultiplegenomes.RAST.CDS.2543 and (Photobacterium_phosphoreum_S19_bc15__testmultiplegenomes.RAST.CDS.2539 or Photobacterium_phosphoreum_S19_bc15__testmultiplegenomes.RAST.CDS.1563) and (Photobacterium_phosphoreum_S19_bc15__testmultiplegenomes.RAST.CDS.1564 or Photobacterium_phosphoreum_S19_bc15__testmultiplegenomes.RAST.CDS.2540)

14. Nitrite reductase (NADP), EC 1.7.1.4
   5 H+ + 3 NADPH + Nitrite => 2 H2O + 3 NADP+ + Ammonium  (cytosol)
   Genes: (Photobacterium_phosphoreum_S19_bc15__testmultiplegenomes.RAST.CDS.1563 or Photobacterium_phosphoreum_S19_bc15__testmultiplegenomes.RAST.CDS.2539) or (Photobacterium_phosphoreum_S19_bc15__testmultiplegenomes.RAST.CDS.2540 or Photobacterium_phosphoreum_S19_bc15__testmultiplegenomes.RAST.CDS.1564)

15. polyphosphate kinase
   ATP + Diphosphate => ADP + triphosphate(5-)  (cytosol)
   Genes: Photobacterium_phosphoreum_S19_bc15__testmultiplegenomes.RAST.CDS.2801 or Photobacterium_phosphoreum_S19_bc15__testmultiplegenomes.RAST.CDS.2802

16. polyphosphate kinase
   ATP + phosphate <=> ADP + Diphosphate  (cytosol)
   Genes: Photobacterium_phosphoreum_S19_bc15__testmultiplegenomes.RAST.CDS.2802 or Photobacterium_phosphoreum_S19_bc15__testmultiplegenomes.RAST.CDS.2801

17. Dimethyl sulfoxide reductase (Menaquinol 8)
   Dimethyl sulfoxide + Menaquinol 8 => Dimethyl sulfide + H2O + Menaquinone 8  (cytosol)
   Genes: Photobacterium_phosphoreum_S19_bc15__testmultiplegenomes.RAST.CDS.2216 or Photobacterium_phosphoreum_S19_bc15__testmultiplegenomes.RAST.CDS.2218 or Photobacterium_phosphoreum_S19_bc15__testmultiplegenomes.RAST.CDS.2217

18. NADH dehydrogenase (menaquinone-8 & 0 protons)
   H+ + Menaquinone 8 + NADH => Menaquinol 8 + NAD+  (cytosol)
   Genes: Photobacterium_phosphoreum_S19_bc15__testmultiplegenomes.RAST.CDS.1315 or Photobacterium_phosphoreum_S19_bc15__testmultiplegenomes.RAST.CDS.2810 or Photobacterium_phosphoreum_S19_bc15__testmultiplegenomes.RAST.CDS.1534 or Photobacterium_phosphoreum_S19_bc15__testmultiplegenomes.RAST.CDS.2300

19. Nitrate reductase (Menaquinol-8)
   2 H+ [cytosol] + Menaquinol 8 [cytosol] + Nitrate [cytosol] => H2O [cytosol] + 2 H+ [extracellular space] + Menaquinone 8 [cytosol] + Nitrite [cytosol]
   Genes: Photobacterium_phosphoreum_S19_bc15__testmultiplegenomes.RAST.CDS.2543 or (Photobacterium_phosphoreum_S19_bc15__testmultiplegenomes.RAST.CDS.1564 or Photobacterium_phosphoreum_S19_bc15__testmultiplegenomes.RAST.CDS.2540)

20. bio1
   0.00280616 10-Formyltetrahydrofolate + 0.00280616 2-Demethylmenaquinone 8 + 0.00280616 5-Methyltetrahydrofolate + 0.00280616 acyl carrier protein + 0.0250106 Peptidoglycan polymer (n subunits) + 0.00280616 Adenosylcobalamin + 0.427934 L-alanine + 0.00280616 S-Adenosyl-L-methionine + 0.246697 L-arginine + 0.200831 L-asparagine + 0.200831 L-aspartate + 40.1102 ATP + 0.00280616 Biotin + 0.00280616 calcium(2+) + 0.00280616 Chloride + 0.0311453 cardiolipin (tetraoctadecanoyl, n-C18:0) + 0.00280616 CoA + 0.00280616 Co2+ + 0.0250106 core oligosaccharide lipid A + 0.0841036 CTP + 0.00280616 Cu2+ + 0.0761465 L-cysteine + 0.0193551 dATP + 0.0126897 dCTP + 0.0126897 dGTP + DNA replication + 0.0193551 dTTP + 0.00280616 FAD + 0.00280616 Fe2+ + 0.00280616 Fe3+ + 0.00280616 FMN + 0.219088 L-glutamine + 0.219088 L-glutamate + 0.50987 Glycine + 0.00280616 Reduced glutathione + 0.135407 GTP + 35.5403 H2O + 0.0792636 L-histidine + 0.241799 L-isoleucine + 0.00280616 potassium + 0.375389 L-leucine + 0.285438 L-lysine + 0.127801 L-methionine + 0.00280616 magnesium + 0.00280616 Mn2+ + 0.00280616 Menaquinone 8 + 0.00280616 NAD+ + 0.00280616 NADP+ + 0.0311453 phosphatidylethanolamine (dioctadecanoyl, n-C18:0) + 0.0311453 Phosphatidylglycerol (dioctadecanoyl, n-C18:0) + 0.154519 L-phenylalanine + 0.00280616 Protoheme + 0.184355 L-proline + Protein biosynthesis + 0.00280616 Putrescine + 0.00280616 Pyridoxal 5-phosphate + 0.00280616 Ubiquinone-8 + 0.00280616 Riboflavin + RNA transcription + 0.179456 L-serine + 0.00280616 Siroheme + 0.00280616 sulfate + 0.00280616 Spermidine + 0.00280616 5,6,7,8-Tetrahydrofolate + 0.00280616 Thiamine diphosphate + 0.211073 L-threonine + 0.0472019 L-tryptophan + 0.120677 L-tyrosine + 0.00280616 UDP-N-acetyl-alpha-D-glucosamine(2-) + 0.0250106 Undecaprenyl diphosphate + 0.0908319 UTP + 0.352233 L-valine + 0.00280616 Zinc => 0.0250106 Peptidoglycan polymer (n-1 subunits) + 40 ADP + 0.00280616 apoprotein + Produced biomass + 0.00280616 Cobinamide + 0.00280616 5,6-Dimethylbenzimidazole + 40 H+ + 39.9972 phosphate + 0.484608 Diphosphate  (cytosol)

21. Trimethylamine N-oxide reductase (menaquinol 8)
   H+ + Menaquinol 8 + Trimethylamine N-oxide => H2O + Menaquinone 8 + trimethylamine  (cytosol)
   Genes: (Photobacterium_phosphoreum_S19_bc15__testmultiplegenomes.RAST.CDS.1672 or Photobacterium_phosphoreum_S19_bc15__testmultiplegenomes.RAST.CDS.1521 or Photobacterium_phosphoreum_S19_bc15__testmultiplegenomes.RAST.CDS.2271) or (Photobacterium_phosphoreum_S19_bc15__testmultiplegenomes.RAST.CDS.1673 or Photobacterium_phosphoreum_S19_bc15__testmultiplegenomes.RAST.CDS.1376 or Photobacterium_phosphoreum_S19_bc15__testmultiplegenomes.RAST.CDS.2272 or Photobacterium_phosphoreum_S19_bc15__testmultiplegenomes.RAST.CDS.1522)

22. Dimethyl sulfoxide reductase (Demethylmenaquinol 8)
   2-Demethylmenaquinol 8 + Dimethyl sulfoxide => 2-Demethylmenaquinone 8 + Dimethyl sulfide + H2O  (cytosol)
   Genes: Photobacterium_phosphoreum_S19_bc15__testmultiplegenomes.RAST.CDS.2216 or Photobacterium_phosphoreum_S19_bc15__testmultiplegenomes.RAST.CDS.2218 or Photobacterium_phosphoreum_S19_bc15__testmultiplegenomes.RAST.CDS.2217

23. NADH dehydrogenase (demethylmenaquinone-8 & 0 protons)
   2-Demethylmenaquinone 8 + H+ + NADH => 2-Demethylmenaquinol 8 + NAD+  (cytosol)
   Genes: Photobacterium_phosphoreum_S19_bc15__testmultiplegenomes.RAST.CDS.1534 or Photobacterium_phosphoreum_S19_bc15__testmultiplegenomes.RAST.CDS.2300 or Photobacterium_phosphoreum_S19_bc15__testmultiplegenomes.RAST.CDS.2810 or Photobacterium_phosphoreum_S19_bc15__testmultiplegenomes.RAST.CDS.1315

24. Trimethylamine N-oxide reductase (demethylmenaquinol 8)
   2-Demethylmenaquinol 8 + H+ + Trimethylamine N-oxide => 2-Demethylmenaquinone 8 + H2O + trimethylamine  (cytosol)
   Genes: Photobacterium_phosphoreum_S19_bc15__testmultiplegenomes.RAST.CDS.2216 or Photobacterium_phosphoreum_S19_bc15__testmultiplegenomes.RAST.CDS.2218 or Photobacterium_phosphoreum_S19_bc15__testmultiplegenomes.RAST.CDS.2217

Genes: Photobacterium_phosphoreum_S19_bc15__testmultiplegenomes.RAST.CDS.332, Photobacterium_phosphoreum_S19_bc15__testmultiplegenomes.RAST.CDS.331, Photobacterium_phosphoreum_S19_bc15__testmultiplegenomes.RAST.CDS.3562, Photobacterium_phosphoreum_S19_bc15__testmultiplegenomes.RAST.CDS.3561, Photobacterium_phosphoreum_S19_bc15__testmultiplegenomes.RAST.CDS.333, Photobacterium_phosphoreum_S19_bc15__testmultiplegenomes.RAST.CDS.3566, Photobacterium_phosphoreum_S19_bc15__testmultiplegenomes.RAST.CDS.327, Photobacterium_phosphoreum_S19_bc15__testmultiplegenomes.RAST.CDS.3563, Photobacterium_phosphoreum_S19_bc15__testmultiplegenomes.RAST.CDS.330, Photobacterium_phosphoreum_S19_bc15__testmultiplegenomes.RAST.CDS.3565, Photobacterium_phosphoreum_S19_bc15__testmultiplegenomes.RAST.CDS.328, Photobacterium_phosphoreum_S19_bc15__testmultiplegenomes.RAST.CDS.335, Photobacterium_phosphoreum_S19_bc15__testmultiplegenomes.RAST.CDS.3559, Photobacterium_phosphoreum_S19_bc15__testmultiplegenomes.RAST.CDS.326, Photobacterium_phosphoreum_S19_bc15__testmultiplegenomes.RAST.CDS.3567, Photobacterium_phosphoreum_S19_bc15__testmultiplegenomes.RAST.CDS.3564, Photobacterium_phosphoreum_S19_bc15__testmultiplegenomes.RAST.CDS.329, Photobacterium_phosphoreum_S19_bc15__testmultiplegenomes.RAST.CDS.3560, Photobacterium_phosphoreum_S19_bc15__testmultiplegenomes.RAST.CDS.334, Photobacterium_phosphoreum_S19_bc15__testmultiplegenomes.RAST.CDS.458, Photobacterium_phosphoreum_S19_bc15__testmultiplegenomes.RAST.CDS.461, Photobacterium_phosphoreum_S19_bc15__testmultiplegenomes.RAST.CDS.459, Photobacterium_phosphoreum_S19_bc15__testmultiplegenomes.RAST.CDS.2216, Photobacterium_phosphoreum_S19_bc15__testmultiplegenomes.RAST.CDS.2218, Photobacterium_phosphoreum_S19_bc15__testmultiplegenomes.RAST.CDS.2217, Photobacterium_phosphoreum_S19_bc15__testmultiplegenomes.RAST.CDS.1531, Photobacterium_phosphoreum_S19_bc15__testmultiplegenomes.RAST.CDS.1533, Photobacterium_phosphoreum_S19_bc15__testmultiplegenomes.RAST.CDS.3279, Photobacterium_phosphoreum_S19_bc15__testmultiplegenomes.RAST.CDS.3280, Photobacterium_phosphoreum_S19_bc15__testmultiplegenomes.RAST.CDS.2819, Photobacterium_phosphoreum_S19_bc15__testmultiplegenomes.RAST.CDS.2820, Photobacterium_phosphoreum_S19_bc15__testmultiplegenomes.RAST.CDS.2821, Photobacterium_phosphoreum_S19_bc15__testmultiplegenomes.RAST.CDS.2822, Photobacterium_phosphoreum_S19_bc15__testmultiplegenomes.RAST.CDS.1963, Photobacterium_phosphoreum_S19_bc15__testmultiplegenomes.RAST.CDS.403, Photobacterium_phosphoreum_S19_bc15__testmultiplegenomes.RAST.CDS.533, Photobacterium_phosphoreum_S19_bc15__testmultiplegenomes.RAST.CDS.3284, Photobacterium_phosphoreum_S19_bc15__testmultiplegenomes.RAST.CDS.2424, Photobacterium_phosphoreum_S19_bc15__testmultiplegenomes.RAST.CDS.2576, Photobacterium_phosphoreum_S19_bc15__testmultiplegenomes.RAST.CDS.3287, Photobacterium_phosphoreum_S19_bc15__testmultiplegenomes.RAST.CDS.3285, Photobacterium_phosphoreum_S19_bc15__testmultiplegenomes.RAST.CDS.3286, Photobacterium_phosphoreum_S19_bc15__testmultiplegenomes.RAST.CDS.1315, Photobacterium_phosphoreum_S19_bc15__testmultiplegenomes.RAST.CDS.2810, Photobacterium_phosphoreum_S19_bc15__testmultiplegenomes.RAST.CDS.1534, Photobacterium_phosphoreum_S19_bc15__testmultiplegenomes.RAST.CDS.2300, Photobacterium_phosphoreum_S19_bc15__testmultiplegenomes.RAST.CDS.1786, Photobacterium_phosphoreum_S19_bc15__testmultiplegenomes.RAST.CDS.3858, Photobacterium_phosphoreum_S19_bc15__testmultiplegenomes.RAST.CDS.3855, Photobacterium_phosphoreum_S19_bc15__testmultiplegenomes.RAST.CDS.3851, Photobacterium_phosphoreum_S19_bc15__testmultiplegenomes.RAST.CDS.3854, Photobacterium_phosphoreum_S19_bc15__testmultiplegenomes.RAST.CDS.3850, Photobacterium_phosphoreum_S19_bc15__testmultiplegenomes.RAST.CDS.3860, Photobacterium_phosphoreum_S19_bc15__testmultiplegenomes.RAST.CDS.3853, Photobacterium_phosphoreum_S19_bc15__testmultiplegenomes.RAST.CDS.3861, Photobacterium_phosphoreum_S19_bc15__testmultiplegenomes.RAST.CDS.3856, Photobacterium_phosphoreum_S19_bc15__testmultiplegenomes.RAST.CDS.3857, Photobacterium_phosphoreum_S19_bc15__testmultiplegenomes.RAST.CDS.3852, Photobacterium_phosphoreum_S19_bc15__testmultiplegenomes.RAST.CDS.3849, Photobacterium_phosphoreum_S19_bc15__testmultiplegenomes.RAST.CDS.3859, Photobacterium_phosphoreum_S19_bc15__testmultiplegenomes.RAST.CDS.2696, Photobacterium_phosphoreum_S19_bc15__testmultiplegenomes.RAST.CDS.2695, Photobacterium_phosphoreum_S19_bc15__testmultiplegenomes.RAST.CDS.2543, Photobacterium_phosphoreum_S19_bc15__testmultiplegenomes.RAST.CDS.1564, Photobacterium_phosphoreum_S19_bc15__testmultiplegenomes.RAST.CDS.2540, Photobacterium_phosphoreum_S19_bc15__testmultiplegenomes.RAST.CDS.2539, Photobacterium_phosphoreum_S19_bc15__testmultiplegenomes.RAST.CDS.1563, Photobacterium_phosphoreum_S19_bc15__testmultiplegenomes.RAST.CDS.2801, Photobacterium_phosphoreum_S19_bc15__testmultiplegenomes.RAST.CDS.2802, Photobacterium_phosphoreum_S19_bc15__testmultiplegenomes.RAST.CDS.1672, Photobacterium_phosphoreum_S19_bc15__testmultiplegenomes.RAST.CDS.1521, Photobacterium_phosphoreum_S19_bc15__testmultiplegenomes.RAST.CDS.2271, Photobacterium_phosphoreum_S19_bc15__testmultiplegenomes.RAST.CDS.1673, Photobacterium_phosphoreum_S19_bc15__testmultiplegenomes.RAST.CDS.1376, Photobacterium_phosphoreum_S19_bc15__testmultiplegenomes.RAST.CDS.2272, Photobacterium_phosphoreum_S19_bc15__testmultiplegenomes.RAST.CDS.1522